Pathway: Cysteine and methionine metabolism - Pseudomonas nitroreducens
KEGG pathway pnt00270
Organism: Pseudomonas nitroreducens (Prokaryotes > Bacteria > other Gammaproteobacteria > Pseudomonas)
Projected from a reference pathway through KEGG orthologs, so not all of it need apply to this organism.
Class: Metabolism > Amino acid metabolism

Methionine salvage pathway (module M00034, complete in this genome):
1. L-Methionine => S-Adenosyl-L-methionine. Orthophosphate + Diphosphate + S-Adenosyl-L-methionine <=> ATP + L-Methionine + H2O (R00177, EC 2.5.1.6). Catalysed by S-adenosylmethionine synthetase: G5B91_29975.
2. S-Adenosyl-L-methionine => S-Adenosylmethioninamine. S-Adenosyl-L-methionine + H+ <=> S-Adenosylmethioninamine + CO2 (R00178, EC 4.1.1.50). Catalysed by S-adenosylmethionine decarboxylase: speD (G5B91_03265).
3. S-Adenosylmethioninamine => 5'-Methylthioadenosine. S-Adenosylmethioninamine + Putrescine <=> 5'-Methylthioadenosine + Spermidine (R01920, EC 2.5.1.16). Catalysed by spermidine synthase: speE (G5B91_11600), speE (G5B91_19350).
4. 5'-Methylthioadenosine => 5-Methylthio-D-ribose. Reaction R01401. No gene is listed for this step.
5. 5-Methylthio-D-ribose => S-Methyl-5-thio-D-ribose 1-phosphate. Reaction R04143. No gene is listed for this step.
  Alternative to steps 4-5: 5'-Methylthioadenosine => S-Methyl-5-thio-D-ribose 1-phosphate. 5'-Methylthioadenosine + Orthophosphate <=> Adenine + S-Methyl-5-thio-D-ribose 1-phosphate (R01402, EC 2.4.2.28). Catalysed by purine-nucleoside/S-methyl-5'-thioadenosine phosphorylase / adenosine deaminase: pgeF (G5B91_05240).
6. S-Methyl-5-thio-D-ribose 1-phosphate <=> S-Methyl-5-thio-D-ribulose 1-phosphate (R04420, EC 5.3.1.23). Catalysed by methylthioribose-1-phosphate isomerase: mtnA (G5B91_23510).
7. S-Methyl-5-thio-D-ribulose 1-phosphate => 2,3-Diketo-5-methylthiopentyl-1-phosphate. S-Methyl-5-thio-D-ribulose 1-phosphate <=> 2,3-Diketo-5-methylthiopentyl-1-phosphate + H2O (R07392, EC 4.2.1.109). Catalysed by methylthioribulose-1-phosphate dehydratase: G5B91_11555, G5B91_19300.
8. 2,3-Diketo-5-methylthiopentyl-1-phosphate => 2-Hydroxy-3-keto-5-methylthiopentenyl-1-phosphate. Reaction R07393. No gene is listed for this step.
9. 2-Hydroxy-3-keto-5-methylthiopentenyl-1-phosphate => 1,2-Dihydroxy-5-(methylthio)pent-1-en-3-one. Reaction R07394. No gene is listed for this step.
  Alternative to steps 8-9: 2,3-Diketo-5-methylthiopentyl-1-phosphate => 1,2-Dihydroxy-5-(methylthio)pent-1-en-3-one. 2,3-Diketo-5-methylthiopentyl-1-phosphate + H2O <=> 1,2-Dihydroxy-5-(methylthio)pent-1-en-3-one + Orthophosphate (R07395, EC 3.1.3.77). Catalysed by enolase-phosphatase E1: mtnC (G5B91_11565).
10. 1,2-Dihydroxy-5-(methylthio)pent-1-en-3-one => 4-Methylthio-2-oxobutanoic acid. 1,2-Dihydroxy-5-(methylthio)pent-1-en-3-one + Oxygen <=> 4-Methylthio-2-oxobutanoic acid + Formate (R07364, EC 1.13.11.54). Catalysed by 1,2-dihydroxy-3-keto-5-methylthiopentene dioxygenase: G5B91_11560.
11. 4-Methylthio-2-oxobutanoic acid => L-Methionine. 4-Methylthio-2-oxobutanoic acid + L-Glutamate <=> L-Methionine + 2-Oxoglutarate (R07396, EC 2.6.1.57). Catalysed by aromatic-amino-acid transaminase: G5B91_22630.

Methionine degradation (module M00035, complete in this genome):
1. L-Methionine => S-Adenosyl-L-methionine. Reaction R00177 (G5B91_29975), as in step 1 of module M00034.
2. S-Adenosyl-L-methionine => S-Adenosyl-L-homocysteine. S-Adenosyl-L-methionine + DNA cytosine <=> S-Adenosyl-L-homocysteine + 5-Methylcytosine in DNA (R04858, EC 2.1.1.37). Catalysed by DNA (cytosine-5)-methyltransferase 1: G5B91_01105, G5B91_07275, G5B91_10865, G5B91_12060, G5B91_17720, G5B91_18125, G5B91_20815, G5B91_24355.
3. S-Adenosyl-L-homocysteine => L-Homocysteine. S-Adenosyl-L-homocysteine + H2O <=> Adenosine + L-Homocysteine (R00192, EC 3.13.2.1). Catalysed by adenosylhomocysteinase: G5B91_30065.
4. L-Serine + L-Homocysteine => L-Cystathionine. L-Serine + L-Homocysteine <=> L-Cystathionine + H2O (R01290, EC 4.2.1.22). Catalysed by cystathionine beta-synthase: G5B91_02375.

Methionine biosynthesis, aspartate => homoserine => methionine (module M00017, partly present):
1. L-Aspartate => 4-Phospho-L-aspartate. ATP + L-Aspartate <=> ADP + 4-Phospho-L-aspartate (R00480, EC 2.7.2.4). Catalysed by aspartate kinase: G5B91_23315.
2. 4-Phospho-L-aspartate => L-Aspartate 4-semialdehyde. L-Aspartate 4-semialdehyde + Orthophosphate + NADP+ <=> 4-Phospho-L-aspartate + NADPH + H+ (R02291, EC 1.2.1.11). Catalysed by aspartate-semialdehyde dehydrogenase: asd (G5B91_22495).
3. L-Aspartate 4-semialdehyde <=> L-Homoserine. L-Homoserine + NAD+ <=> L-Aspartate 4-semialdehyde + NADH + H+ (R01773, EC 1.1.1.3). Catalysed by homoserine dehydrogenase: G5B91_25145. Alternatively: L-Homoserine + NADP+ <=> L-Aspartate 4-semialdehyde + NADPH + H+ (R01775, EC 1.1.1.3). Catalysed by homoserine dehydrogenase: G5B91_25145.
4. L-Homoserine <=> O-Succinyl-L-homoserine. Succinyl-CoA + L-Homoserine <=> CoA + O-Succinyl-L-homoserine (R01777, EC 2.3.1.46). Catalysed by homoserine O-acetyltransferase/O-succinyltransferase: G5B91_02330.
5. O-Succinyl-L-homoserine => L-Cystathionine. O-Succinyl-L-homoserine + L-Cysteine <=> L-Cystathionine + Succinate (R03260, EC 2.5.1.48). Catalysed by cystathionine gamma-synthase: G5B91_28570.
6. From the product of step 3: L-Homoserine => O-Phospho-L-homoserine. Reaction R01771. No gene is listed for this step.
7. O-Phospho-L-homoserine => L-Cystathionine. Reaction R13363. No gene is listed for this step.
8. L-Cystathionine => L-Homocysteine. Reaction R01286. No gene is listed for this step.
9. L-Homocysteine => L-Methionine. 5-Methyltetrahydrofolate + L-Homocysteine <=> Tetrahydrofolate + L-Methionine (R00946, EC 2.1.1.13). Catalysed by 5-methyltetrahydrofolate--homocysteine methyltransferase: metH (G5B91_12765). Alternatively: 5-Methyltetrahydropteroyltri-L-glutamate + L-Homocysteine <=> Tetrahydropteroyltri-L-glutamate + L-Methionine (R04405, EC 2.1.1.14). Catalysed by 5-methyltetrahydropteroyltriglutamate--homocysteine methyltransferase: metE (G5B91_18750).

Further reactions:
  L-Cystathionine <=> L-Cysteine. L-Cystathionine + H2O <=> L-Cysteine + Ammonia + 2-Oxobutanoate (R01001, EC 4.4.1.1). Catalysed by cystathionine gamma-lyase: G5B91_02380.
  L-Serine <=> O-Acetyl-L-serine. L-Serine + Acetyl-CoA <=> O-Acetyl-L-serine + CoA (R00586, EC 2.3.1.30). Catalysed by serine O-acetyltransferase: G5B91_16645, cysE (G5B91_25465).
  Methanethiol => L-Methionine. O-Acetyl-L-homoserine + Methanethiol <=> L-Methionine + Acetate (R00651, EC 2.5.1.49). Catalysed by O-acetylhomoserine (thiol)-lyase: G5B91_29815.
  5'-Methylthioadenosine => 5'-S-Methyl-5'-thioinosine. 5'-Methylthioadenosine + H2O <=> 5'-S-Methyl-5'-thioinosine + Ammonia (R09660, EC 3.5.4.31). Catalysed by 5-methylthioadenosine/S-adenosylhomocysteine deaminase: G5B91_23515.
  5'-S-Methyl-5'-thioinosine => S-Methyl-5-thio-D-ribose 1-phosphate. 5'-S-Methyl-5'-thioinosine + Orthophosphate <=> Hypoxanthine + S-Methyl-5-thio-D-ribose 1-phosphate (R09668, EC 2.4.2.44). Catalysed by 5'-methylthioinosine phosphorylase: G5B91_21970.
  1,2-Dihydroxy-5-(methylthio)pent-1-en-3-one => 3-(Methylthio)propanoate. 1,2-Dihydroxy-5-(methylthio)pent-1-en-3-one + Oxygen <=> 3-(Methylthio)propanoate + Formate + CO (R07363, EC 1.13.11.53). Catalysed by 1,2-dihydroxy-3-keto-5-methylthiopentene dioxygenase: G5B91_11560.
  S-Inosyl-L-homocysteine => S-Adenosyl-L-homocysteine. S-Adenosyl-L-homocysteine + H2O <=> S-Inosyl-L-homocysteine + Ammonia (R00193, EC 3.5.4.28). Catalysed by 5-methylthioadenosine/S-adenosylhomocysteine deaminase: G5B91_23515.
  L-Homoserine => O-Acetyl-L-homoserine. Acetyl-CoA + L-Homoserine <=> CoA + O-Acetyl-L-homoserine (R01776, EC 2.3.1.31). Catalysed by homoserine O-acetyltransferase/O-succinyltransferase: G5B91_02330.
  O-Acetyl-L-homoserine => L-Homocysteine. O-Acetyl-L-homoserine + Hydrogen sulfide <=> L-Homocysteine + Acetate (R01287, EC 2.5.1.49). Catalysed by O-acetylhomoserine (thiol)-lyase: G5B91_29815.
  O-Acetyl-L-homoserine => L-Homocysteine. O-Acetyl-L-homoserine + Thiosulfate + Thioredoxin + H+ <=> L-Homocysteine + Sulfite + Thioredoxin disulfide + Acetate (R02026). Catalysed by cystathionine gamma-synthase: G5B91_28570; O-acetylhomoserine (thiol)-lyase: G5B91_29815.
  O-Acetyl-L-homoserine => L-Cystathionine. O-Acetyl-L-homoserine + L-Cysteine <=> L-Cystathionine + Acetate (R03217, EC 2.5.1.48). Catalysed by cystathionine gamma-synthase: G5B91_28570.
  O-Succinyl-L-homoserine => 2-Oxobutanoate. O-Succinyl-L-homoserine + H2O <=> 2-Oxobutanoate + Succinate + Ammonia (R00999, EC 2.5.1.48). Catalysed by cystathionine gamma-synthase: G5B91_28570.
  2-Oxobutanoate <=> (S)-2-Aminobutanoate. (S)-2-Aminobutanoate + 2-Oxoglutarate <=> 2-Oxobutanoate + L-Glutamate (R10991, EC 2.6.1.42). Catalysed by branched-chain amino acid aminotransferase: G5B91_04075.
  (S)-2-Aminobutanoate => gamma-L-Glutamyl-L-2-aminobutyrate. ATP + L-Glutamate + (S)-2-Aminobutanoate <=> ADP + Orthophosphate + gamma-L-Glutamyl-L-2-aminobutyrate (R10993, EC 6.3.2.2). Catalysed by glutamate---cysteine ligase: gshA (G5B91_30700).
  O-Succinyl-L-homoserine => L-Homocysteine. O-Succinyl-L-homoserine + Hydrogen sulfide <=> L-Homocysteine + Succinate (R01288, EC 2.5.1.48, 2.5.1.-). Catalysed by cystathionine gamma-synthase: G5B91_28570; O-succinylhomoserine sulfhydrylase: G5B91_22440.
  L-Cysteine <=> Pyruvate. L-Cysteine + H2O <=> Hydrogen sulfide + Pyruvate + Ammonia (R00782, EC 4.4.1.1, 4.4.1.28). Catalysed by cystathionine gamma-lyase: G5B91_02380; L-cysteine desulfidase: G5B91_08685.
  3-Sulfino-L-alanine => 3-Sulfinylpyruvate. 3-Sulfino-L-alanine + 2-Oxoglutarate <=> 3-Sulfinylpyruvate + L-Glutamate (R02619, EC 2.6.1.1). Catalysed by aspartate aminotransferase: G5B91_09810.
  Mercaptopyruvate => Pyruvate. Mercaptopyruvate + Thioredoxin <=> Hydrogen sulfide + Pyruvate + Thioredoxin disulfide (R03105, EC 2.8.1.2). Catalysed by thiosulfate/3-mercaptopyruvate sulfurtransferase: G5B91_19315, G5B91_23630, G5B91_29490.
  L-Cysteine <=> Mercaptopyruvate. L-Cysteine + 2-Oxoglutarate <=> Mercaptopyruvate + Glutamate (R00896, EC 2.6.1.1). Catalysed by aspartate aminotransferase: G5B91_09810.
  L-Cysteate <=> 3-Sulfopyruvate. L-Cysteate + 2-Oxoglutarate <=> 3-Sulfopyruvate + L-Glutamate (R02433, EC 2.6.1.1). Catalysed by aspartate aminotransferase: G5B91_09810.
  L-Cysteine <=> D-Cysteine (R00903, EC 5.1.1.10). Catalysed by amino-acid racemase: G5B91_08690.
  D-Cysteine => Pyruvate. D-Cysteine + H2O <=> Hydrogen sulfide + Ammonia + Pyruvate (R01874, EC 4.4.1.15). Catalysed by D-cysteine desulfhydrase: G5B91_24820.
  L-Cystine => Thiocysteine. L-Cystine + H2O <=> Pyruvate + Ammonia + Thiocysteine (R02408, EC 4.4.1.1). Catalysed by cystathionine gamma-lyase: G5B91_02380.
  L-Serine => Dehydroalanine. L-Serine <=> Dehydroalanine + H2O (R00590, EC 4.3.1.17). Catalysed by L-serine dehydratase: G5B91_08275, G5B91_32290.
  O-Phospho-L-serine <=> 3-Phosphonooxypyruvate. O-Phospho-L-serine + 2-Oxoglutarate <=> 3-Phosphonooxypyruvate + L-Glutamate (R04173, EC 2.6.1.52). Catalysed by phosphoserine aminotransferase: serC (G5B91_23500).
  3-Phosphonooxypyruvate <=> 3-Phospho-D-glycerate. 3-Phospho-D-glycerate + NAD+ <=> 3-Phosphonooxypyruvate + NADH + H+ (R01513, EC 1.1.1.95). Catalysed by D-3-phosphoglycerate dehydrogenase / 2-oxoglutarate reductase: serA (G5B91_30870).
  O-Acetyl-L-serine => S-Sulfo-L-cysteine. O-Acetyl-L-serine + Thiosulfate <=> S-Sulfo-L-cysteine + Acetate (R03132, EC 2.5.1.144). Catalysed by S-sulfo-L-cysteine synthase (O-acetyl-L-serine-dependent): cysM (G5B91_23690).
  L-Methionine S-oxide => L-Methionine. L-Methionine + Thioredoxin disulfide + H2O <=> L-Methionine S-oxide + Thioredoxin (R02025, EC 1.8.4.14). Catalysed by L-methionine (R)-S-oxide reductase: G5B91_21300.

Other genes on the map:
  cysK (G5B91_09635): cysteine synthase

Modules complete in this genome:
  Cysteine biosynthesis, serine => cysteine (M00021)
  Methionine degradation (M00035)
  Methionine salvage pathway (M00034)
  Cysteine biosynthesis, homocysteine + serine => cysteine (M00338)
